Pathway: O-Antigen repeat unit biosynthesis - Actinacidiphila bryophytorum
KEGG pathway abry00542
Organism: Actinacidiphila bryophytorum (Prokaryotes > Bacteria > Actinomycetota > Actinacidiphila)
The steps and any description are KEGG's general ones. This genome's genes are matched to them by orthology.
Class: Metabolism > Glycan biosynthesis and metabolism

[Genes]
* NYE86_27885: undecaprenyl/decaprenyl-phosphate alpha-N-acetylglucosaminyl 1-phosphate transferase [K02851; EC 2.7.8.33, 2.7.8.35]
